Organism: Saccharomyces cerevisiae

Inferred computationally, by protein orthology, from the curated human pathway; names of forms and residue numbers follow that pathway's proteins.

Steps (the source gives no order):

1. CHIA hydrolyses chitin
Inputs: chitin + H2O
Outputs: GlcNAc-beta1,4-GlcNAc + GlcNAc-beta1,4-GlcNAc-beta1,4-GlcNAc
Location: extracellular region
Catalyst: CTS2(22-476), chitinase activity (EC 3.2.1.14)
Where:
  GlcNAc-beta1,4-GlcNAc = N-acetyl-beta-D-glucosaminyl-(1->4)-N-acetyl-beta-D-glucosaminyl group
  GlcNAc-beta1,4-GlcNAc-beta1,4-GlcNAc = N-acetyl-beta-D-glucosaminyl-(1->4)-N-acetyl-beta-D-glucosaminyl-(1->4)-N-acetyl-beta-D-glucosaminyl group
Evidence (PubMed): 18824549, 19435888, 11085997, 19241384, 16584180

2. CHIT1 hydrolyses CHIT to 3xADGP
Inputs: CHIT + H2O
Outputs: 3 ADGP
Location: extracellular region
Catalyst: CTS2(22-466), hydrolase activity, hydrolyzing O-glycosyl compounds (EC 3.2.1)
Where:
  CHIT = chitotriose
  ADGP = 2-amino-2-deoxy-D-glucopyranose
Evidence (PubMed): 7836450

Participating genes (1): CTS2

These steps make up the pathway: Digestion of dietary carbohydrate
Reactome R-SCE-189085; GO: polysaccharide digestion (GO:0044245)

Part of: Digestion

Evidence (PubMed): 7555019